# Hormone signaling - Arvicola amphibius (Eurasian water vole)
KEGG pathway aamp04081
Organism: Arvicola amphibius (Eurasian water vole) (Eukaryotes > Animals > Mammals > Rodents)
Genes are placed on KEGG's reference pathway by orthology. The organism may not use every step.
Class: Environmental Information Processing > Signaling molecules and interaction

## Interactions and regulation (reference wiring, genes placed by orthology)
* Trh activates Trhr/119801616 [TRHR].
* Trhr/119801616 [TRHR] activates Gna11 group (Gna11, Gna15, Gnb1, Gnb2, Gnb3, Gnb4, Gnb5, Gng2, Gng3, Gng4, Gng5, Gng7, Gng8, Gng10, Gng11, Gng14, Gng12, Gng13, Gngt1, Gngt2, 119812597 [GNAQ], 119815260 [GNA14], 119811057 [GNG5], 119816264 [GNG5], 119827664 [GNG5], 119826883 [GNG11]).
* Gna11 group activates Plcb2 group (Plcb2, Plcb1, Plcb4, Plcb3).
* Nppa activates Npr1 and Npr3.
* Npr1 activates 3',5'-Cyclic GMP.
* 3',5'-Cyclic GMP activates Prkg1/Prkg2.
* Npr3 activates Gnai3 group (Gnai3, Gnai1, Gnai2, Gnao1, Gnb1, Gnb2, Gnb3, Gnb4, Gnb5, Gng2, Gng3, Gng4, Gng5, Gng7, Gng8, Gng10, Gng11, Gng14, Gng12, Gng13, Gngt1, Gngt2, 119804038 [GNAI], 119811057 [GNG5], 119816264 [GNG5], 119827664 [GNG5], 119826883 [GNG11]).
* Gnai3 group inhibits Adcy1 group (Adcy1, Adcy2, Adcy3, Adcy4, Adcy5, Adcy6, Adcy7, Adcy8, Adcy9).
* Adcy1 group activates 3',5'-Cyclic AMP.
* 3',5'-Cyclic AMP activates Prkacb/Prkaca.
* Urodilatin activates Npr3 and Npr1.
* Ghrh activates Ghrhr.
* Ghrhr activates Gnas group (Gnas, Gnb1, Gnb2, Gnb3, Gnb4, Gnb5, Gng2, Gng3, Gng4, Gng5, Gng7, Gng8, Gng10, Gng11, Gng14, Gng12, Gng13, Gngt1, Gngt2, 119814944 [GNAS], 119811057 [GNG5], 119816264 [GNG5], 119827664 [GNG5], 119826883 [GNG11]).
* Gnas group activates Adcy1 group.
* Sst activates Sstr1 group (Sstr1, Sstr2, Sstr3, Sstr4, Sstr5).
* Sstr1 group activates Gnai3 group.
* Gnrh1 activates Gnrhr.
* Gnrhr activates Gna11 group and Gnas group.
* Crh group (Crh, Ucn, Ucn2, Ucn3) activates Crhr1/Crhr2.
* Crhr1/Crhr2 activates Gna11 group, Gnai3 group and Gnas group.
* Nppb activates Npr1 and Npr3.
* Nppc activates Npr2 and Npr3.
* Npr2 activates 3',5'-Cyclic GMP.
* L-Noradrenaline/L-Adrenaline activates Adra1a/Adra1b/Adra1d, Adra2a/Adra2b/Adra2c and Adrb1/Adrb2/Adrb3.
* Adrb1/Adrb2/Adrb3 activates Gnas group and Gnai3 group.
* Adra2a/Adra2b/Adra2c activates Gnai3 group.
* Adra1a/Adra1b/Adra1d activates Gna11 group.
* Hcrt activates Hcrtr1/Hcrtr2.
* Hcrtr1/Hcrtr2 activates Gna11 group and Gnas group.
* Prlh activates Prlhr.
* Prlhr activates Gna11 group and Gnai3 group.
* Agt activates Agtr1/119817416 [AGTR1] and Agtr2.
* Agtr2 activates Gnai3 group.
* Gnai3 group activates Nos1.
* Agtr1/119817416 [AGTR1] activates Gna11 group.
* Hamp inhibits Slc40a1.
* Dopamine activates Drd1/Drd5, Drd2/Drd3/Drd4 and the complex of Drd1 + Drd2.
* Drd2/Drd3/Drd4 activates Gnai3 group.
* Drd1/Drd5 activates Gnas group.
* Drd1 activates Gna11 group.
* Drd1 binds Drd2.
* Pmch activates Mchr1.
* Mchr1 activates Gna11 group and Gnai3 group.
* Oxt activates Oxtr.
* Oxtr activates Gna11 group.
* Avp activates Avpr1a/Avpr1b and Avpr2.
* Avpr2 activates Gna11 group.
* Avpr1a/Avpr1b activates Gnas group.
* Igf1/Igf2 activates Igf1r.
* Igf1r activates Irs1 group (Irs1, Irs2, Irs4, 119824895 [IRS3]).
* Irs1 group activates Pik3cb group (Pik3cb, Pik3cd, Pik3ca, Pik3r1, Pik3r2, 119817743 [PIK3R1_2_3]).
* Ins activates Insr.
* Insr activates Irs1 group.
* Gcg activates Gcgr.
* Gcgr activates Gnas group and Gna11 group.
* Pdyn activates Oprd1 group (Oprd1, Oprk1, Oprm1, Oprl1).
* Oprd1 group activates Gna11 group and Gnai3 group.
* Tshb/Cga activates Tshr.
* Tshr activates Gnas group and Gna11 group.
* 119811381 [GH] activates Ghr.
* Ghr activates Jak2.
* Jak2 activates 119812127 [STAT5A]/119811038 [STAT5B].
* beta-Endorphin activates Oprd1 group.
* Iapp activates Calcr/Ramp2/Ramp3.
* Calcr/Ramp2/Ramp3 activates Gnas group.
* Epo activates Epor.
* Epor activates Jak2.
* Ghrl activates Ghsr.
* Ghsr activates Gnas group and Gna11 group.
* Fshb/Cga activates Fshr.
* Fshr activates Gnas group.
* 3',5'-Cyclic AMP activates Rapgef3/Rapgef4.
* Lhb/Cga activates Lhcgr.
* Lhcgr activates Gnas group and Gna11 group.
* alpha-Melanotropin/beta-Melanotropin/gamma-Melanotropin activates Mc2r/Mc3r/Mc4r.
* Mc2r/Mc3r/Mc4r activates Gnas group, Gnai3 group and Gna11 group.
* Corticotropin activates Mc2r/Mc3r/Mc4r.
* Gast activates Cckbr.
* Cckbr activates Gna11 group and Gna12 group (Gna12, Gna13, Gnb1, Gnb2, Gnb3, Gnb4, Gnb5, Gng2, Gng3, Gng4, Gng5, Gng7, Gng8, Gng10, Gng11, Gng14, Gng12, Gng13, Gngt1, Gngt2, 119811057 [GNG5], 119816264 [GNG5], 119827664 [GNG5], 119826883 [GNG11]).
* Gna12 group activates Rhoa/119807840 [RHOA].
* Guca2b/Guca2a activates Gucy2c.
* Gucy2c activates 3',5'-Cyclic GMP.
* Cck activates Cckar/Cckbr.
* Cckar/Cckbr activates Gna11 group and Gna12 group.
* Gipr activates Gnas group.
* 119817109 [PRL]/119817110 [PRL]/119817986 [PRL] activates Prlr.
* Prlr activates Jak2.
* Jak2 activates Stat3/119812127 [STAT5A]/119811038 [STAT5B].
* Triiodothyronine activates Thra/Thrb.
* Vip activates Vipr1.
* Vipr1 activates Gnas group, Gnai3 group and Gna11 group.
* Glucagon-like peptide 1 activates Glp1r.
* Glp1r activates Gnas group and Gna11 group.
* 119801378 [CALC] activates Calcr.
* Calcr activates Gnas group, Gnai3 group and Gna11 group.
* Triiodothyronine activates Itgav/Itgb3.
* Itgav/Itgb3 activates Plcb2 group and Src.
* Thyroxine activates Itgav/Itgb3.
* Calcitonin gene-related peptide 1/Calcitonin gene-related peptide 2 activates Calcr.
* Amh activates Amhr2.
* Amhr2 activates Smad1/Smad5/Smad9.
* Amhr2 binds Acvr1/Bmpr1a/Bmpr1b.
* Smad1/Smad5/Smad9 activates Smad4.
* Estradiol-17beta activates Esr1/Esr2 and Gper1.
* Gper1 activates Gnas group.
* Esr1/Esr2 activates Src.
* Src activates Pik3cb group.
* Pth activates Pth1r.
* Pth1r activates Gna11 group and Gnas group.
* Adipoq activates Adipor2/Adipor1.
* Adipor2/Adipor1 activates Appl1.
* Appl1 activates Stk11.
* Lep activates Lepr.
* Lepr activates Jak2.
* Thpo activates Mpl.
* Mpl activates Jak2.

## Genes
* Pik3cb (119810503): phosphatidylinositol 4,5-bisphosphate 3-kinase catalytic subunit beta isoform isoform X1 [K00922; EC 2.7.1.153]
* Pik3cd (119816315): phosphatidylinositol 4,5-bisphosphate 3-kinase catalytic subunit delta isoform isoform X1 [K00922; EC 2.7.1.153]
* Pik3ca (119826317): LOW QUALITY PROTEIN: phosphatidylinositol 4,5-bisphosphate 3-kinase catalytic subunit alpha isoform [K00922; EC 2.7.1.153]
* Dio1 (119817304): type I thyroxine 5'-deiodinase [K01562; EC 1.21.99.4]
* Pik3r1 (119808979): phosphatidylinositol 3-kinase regulatory subunit alpha isoform X1 [K02649]
* Pik3r2 (119812102): phosphatidylinositol 3-kinase regulatory subunit beta [K02649]
* 119817743: phosphoinositide-3-kinase regulatory subunit alpha/beta/delta [K02649]
* Adra1a (119800256): LOW QUALITY PROTEIN: alpha-1A adrenergic receptor [K04135]
* Adra1b (119811133): alpha-1B adrenergic receptor isoform X1 [K04136]
* Adra1d (119814901): alpha-1D adrenergic receptor [K04137]
* Adra2a (119821922): adrenergic receptor alpha-2A [K04138]
* Adra2b (119814574): adrenergic receptor alpha-2B [K04139]
* Adra2c (119803357): adrenergic receptor alpha-2C [K04140]
* Adrb1 (119804182): beta-1 adrenergic receptor [K04141]
* Adrb2 (119814920): beta-2 adrenergic receptor [K04142]
* Adrb3 (119813409): beta-3 adrenergic receptor [K04143]
* Drd1 (119818024): D(1A) dopamine receptor [K04144]
* Drd2 (119810116): dopamine receptor D2 [K04145]
* Drd3 (119825223): dopamine receptor D3 [K04146]
* Drd4 (119805682): dopamine receptor D4 [K04147]
* 119817416: angiotensin II receptor type 1 [K04166]
* Agtr1 (119826658): type-1 angiotensin II receptor [K04166]
* Agtr2 (119805556): angiotensin II receptor type 2 [K04167]
* Cckar (119801999): cholecystokinin receptor type A [K04194]
* Cckbr (119824372): gastrin/cholecystokinin type B receptor isoform X1 [K04195]
* Mc2r (119813994): adrenocorticotropic hormone receptor [K04200]
* Mc3r (119815777): melanocortin 3 receptor [K04201]
* Mc4r (119814810): melanocortin 4 receptor [K04202]
* Oprd1 (119817728): delta-type opioid receptor [K04213]
* Oprk1 (119826405): kappa-type opioid receptor [K04214]
* Oprm1 (119820651): mu-type opioid receptor [K04215]
* Oprl1 (119814678): nociceptin receptor [K04216]
* Sstr1 (119819965): somatostatin receptor 1 [K04217]
* Sstr2 (119811953): somatostatin receptor 2 [K04218]
* Sstr3 (119824000): somatostatin receptor 3 [K04219]
* Sstr4 (119815713): somatostatin receptor 4 [K04220]
* Sstr5 (119813305): somatostatin receptor 5 [K04221]
* Avpr1a (119803492): vasopressin V1a receptor [K04226]
* Avpr1b (119827544): vasopressin V1b receptor [K04227]
* Avpr2 (119805513): arginine vasopressin receptor 2 [K04228]
* Oxtr (119808366): oxytocin receptor [K04229]
* Hcrtr1 (119817689): hypocretin (orexin) receptor 1 [K04238]
* Hcrtr2 (119810591): hypocretin (orexin) receptor 2 [K04239]
* Gper1 (119824463): G-protein coupled estrogen receptor 1 [K04246]
* Fshr (119807959): follicle-stimulating hormone receptor isoform X1 [K04247]
* Lhcgr (119808150): lutropin-choriogonadotropic hormone receptor [K04248]
* Tshr (119819368): thyrotropin receptor [K04249]
* Gnrhr (119804414): gonadotropin-releasing hormone receptor [K04280]
* 119801616: thyrotropin-releasing hormone receptor [K04282]
* Trhr (119824054): thyrotropin-releasing hormone receptor [K04282]
* Ghsr (119826916): growth hormone secretagogue receptor [K04284]
* Prlhr (119806444): prolactin releasing hormone receptor [K04314]
* Mchr1 (119823924): melanin-concentrating hormone receptor 1 [K04320]
* Prkacb (119800975): LOW QUALITY PROTEIN: cAMP-dependent protein kinase catalytic subunit beta [K04345; EC 2.7.11.11]
* Prkaca (119802004): cAMP-dependent protein kinase catalytic subunit alpha [K04345; EC 2.7.11.11]
* Gna12 (119825531): guanine nucleotide-binding protein subunit alpha-12 [K04346]
* Gng14 (119801689): LOW QUALITY PROTEIN: putative guanine nucleotide-binding protein G(I)/G(S)/G(O) subunit gamma-14 [K04347]
* Gng12 (119807698): guanine nucleotide-binding protein G(I)/G(S)/G(O) subunit gamma-12 [K04347]
* Rapgef4 (119819683): Rap guanine nucleotide exchange factor 4 [K04351]
* Jak2 (119822265): tyrosine-protein kinase JAK2 isoform X1 [K04447; EC 2.7.10.2]
* Smad4 (119814141): mothers against decapentaplegic homolog 4 [K04501]
* 119807840: Ras homolog gene family, member A [K04513]
* Rhoa (119810493): transforming protein RhoA [K04513]
* Ins (119805421): insulin [K04526]
* Insr (119825604): insulin receptor isoform X1 [K04527; EC 2.7.10.1]
* Gnao1 (119802270): guanine nucleotide-binding protein G(o) subunit alpha isoform X1 [K04534]
* Gnb1 (119816464): guanine nucleotide-binding protein G(I)/G(S)/G(T) subunit beta-1 [K04536]
* Gnb2 (119824505): guanine nucleotide-binding protein G(I)/G(S)/G(T) subunit beta-2 [K04537]
* Gnb4 (119826318): guanine nucleotide-binding protein subunit beta-4 isoform X1 [K04538]
* Gnb5 (119809908): guanine nucleotide-binding protein subunit beta-5 [K04539]
* Gng3 (119802568): LOW QUALITY PROTEIN: guanine nucleotide-binding protein G(I)/G(S)/G(O) subunit gamma-3 [K04540]
* Gng4 (119817037): guanine nucleotide-binding protein G(I)/G(S)/G(O) subunit gamma-4 [K04541]
* Gng5 (119800840): guanine nucleotide-binding protein G(I)/G(S)/G(O) subunit gamma-5 [K04542]
* 119811057: guanine nucleotide-binding protein G(I)/G(S)/G(O) subunit gamma-5-like [K04542]
* 119816264: guanine nucleotide-binding protein G(I)/G(S)/G(O) subunit gamma-5-like [K04542]
* 119827664: guanine nucleotide-binding protein G(I)/G(S)/G(O) subunit gamma-5-like [K04542]
* Gng7 (119819148): guanine nucleotide-binding protein G(I)/G(S)/G(O) subunit gamma-7 [K04543]
* Gng8 (119821677): guanine nucleotide-binding protein G(I)/G(S)/G(O) subunit gamma-8 [K04544]
* Gng10 (119825980): guanine nucleotide-binding protein G(I)/G(S)/G(O) subunit gamma-10 [K04545]
* Gng11 (119807595): guanine nucleotide-binding protein G(I)/G(S)/G(O) subunit gamma-11 [K04546]
* 119826883: guanine nucleotide-binding protein G(I)/G(S)/G(O) subunit gamma-11-like [K04546]
* Gng13 (119812877): guanine nucleotide-binding protein G(I)/G(S)/G(O) subunit gamma-13 [K04547]
* Gngt1 (119808263): guanine nucleotide-binding protein G(T) subunit gamma-T1 [K04548]
* Gngt2 (119812508): guanine nucleotide-binding protein G(I)/G(S)/G(O) subunit gamma-T2 [K04549]
* Calcr (119807467): calcitonin receptor [K04576]
* Crhr1 (119812485): corticotropin-releasing factor receptor 1 [K04578]
* Crhr2 (119807669): corticotropin-releasing factor receptor 2 isoform X1 [K04579]
* Gipr (119821497): gastric inhibitory polypeptide receptor [K04580]
* Glp1r (119823382): glucagon-like peptide 1 receptor [K04581]
* Gcgr (119813133): glucagon receptor isoform X1 [K04583]
* Ghrhr (119808185): growth hormone releasing hormone receptor [K04584]
* Pth1r (119810170): parathyroid hormone receptor 1 [K04585]
* Vipr1 (119809753): vasoactive intestinal peptide receptor 1 [K04589]
* Gnai3 (119800621): guanine nucleotide-binding protein G(i) subunit alpha-3 [K04630]
* Gnai1 (119803872): guanine nucleotide-binding protein G(i) subunit alpha-1 isoform X1 [K04630]
* 119804038: guanine nucleotide-binding protein G(i) subunit alpha-2-like [K04630]
* Gnai2 (119809628): guanine nucleotide-binding protein G(i) subunit alpha-2 [K04630]
* Gnas (119814107): guanine nucleotide-binding protein G(s) subunit alpha isoforms XLas isoform X1 [K04632]
* 119814944: guanine nucleotide-binding protein G(s) subunit alpha [K04632]
* 119812597: guanine nucleotide-binding protein G(q) subunit alpha [K04634]
* Gna11 (119827968): guanine nucleotide-binding protein subunit alpha-11 [K04635]
* 119815260: guanine nucleotide-binding protein subunit alpha-14 [K04636]
* Gna15 (119803981): guanine nucleotide-binding protein subunit alpha-15 isoform X1 [K04637]
* Gna13 (119812989): guanine nucleotide-binding protein subunit alpha-13 [K04639]
* Amh (119805946): muellerian-inhibiting factor [K04665]
* Amhr2 (119823477): anti-Muellerian hormone type-2 receptor isoform X1 [K04672; EC 2.7.11.30]
* Bmpr1a (119827530): bone morphogenetic protein receptor type-1A [K04673; EC 2.7.11.30]
* Acvr1 (119819021): activin receptor type-1 isoform X1 [K04675; EC 2.7.11.30]
* Smad1 (119801675): mothers against decapentaplegic homolog 1 [K04676]
* Stat3 (119811206): signal transducer and activator of transcription 3 isoform X1 [K04692]
* Lepr (119816410): leptin receptor isoform X1 [K05062]
* Epor (119810451): erythropoietin receptor [K05079]
* Ghr (119808721): growth hormone receptor isoform X1 [K05080]
* Prlr (119809891): prolactin receptor isoform X1 [K05081]
* Mpl (119817635): thrombopoietin receptor isoform X1 [K05082]
* Igf1r (119802616): insulin-like growth factor 1 receptor [K05087; EC 2.7.10.1]
* Cck (119808769): cholecystokinin [K05226]
* Pomc (119808080): pro-opiomelanocortin [K05228]
* Pmch (119803694): pro-melanin-concentrating hormone [K05229]
* Sst (119825773): somatostatin [K05237]
* Avp (119815546): arginine vasopressin [K05242]
* Oxt (119815562): oxytocin-neurophysin 1 [K05243]
* Hcrt (119811124): hypocretin (orexin) neuropeptide [K05246]
* Fshb (119815747): follitropin subunit beta [K05250]
* Tshb (119801437): thyrotropin subunit beta [K05251]
* Gnrh1 (119800509): gonadotropin-releasing hormone [K05252]
* Trh (119808117): thyrotropin-releasing hormone [K05253]
* Ghrl (119807972): ghrelin [K05254]
* Crh (119825937): corticoliberin [K05256]
* Ucn2 (119808725): urocortin 2/3 [K05257]
* Ucn3 (119816131): urocortin 2/3 [K05257]
* Gcg (119819991): pro-glucagon [K05259]
* Ghrh (119815894): growth hormone-releasing hormone [K05260]
* Pth (119824760): parathyroid hormone [K05261]
* Vip (119821639): vasoactive intestinal peptide [K05264]
* Prlh (119820252): prolactin-releasing peptide [K05269]
* Lep (119808481): leptin [K05424]
* Epo (119824181): erythropoietin isoform X1 [K05437]
* 119811381: growth hormone [K05438]
* 119817109: prolactin [K05439]
* 119817110: prolactin [K05439]
* 119817986: prolactin [K05439]
* Igf1 (119803277): insulin-like growth factor I isoform X1 [K05459]
* Thra (119811667): thyroid hormone receptor alpha [K05547]
* Src (119814345): proto-oncogene tyrosine-protein kinase Src [K05704; EC 2.7.10.2]
* Drd5 (119812920): D(1B) dopamine receptor [K05840]
* Plcb2 (119814344): 1-phosphatidylinositol 4,5-bisphosphate phosphodiesterase beta-2 isoform X1 [K05858; EC 3.1.4.11]
* Plcb1 (119814366): 1-phosphatidylinositol 4,5-bisphosphate phosphodiesterase beta-1 isoform X1 [K05858; EC 3.1.4.11]
* Plcb4 (119814933): 1-phosphatidylinositol 4,5-bisphosphate phosphodiesterase beta-4 [K05858; EC 3.1.4.11]
* Plcb3 (119824882): 1-phosphatidylinositol 4,5-bisphosphate phosphodiesterase beta-3 [K05858; EC 3.1.4.11]
* Itgav (119818595): integrin alpha-V isoform X1 [K06487]
* Itgb3 (119813347): integrin beta-3 [K06493]
* Thpo (119825722): thrombopoietin isoform X1 [K06854]
* Irs2 (119813278): insulin receptor substrate 2 [K07187]
* Adipoq (119825358): adiponectin [K07296]
* Adipor2 (119806260): adiponectin receptor protein 2 [K07297]
* Adipor1 (119827577): adiponectin receptor protein 1 [K07297]
* Stk11 (119813272): serine/threonine-protein kinase STK11 isoform X1 [K07298; EC 2.7.11.1]
* Prkg1 (119811553): cGMP-dependent protein kinase 1 isoform X1 [K07376; EC 2.7.11.12]
* Gnb3 (119806987): guanine nucleotide-binding protein G(I)/G(S)/G(T) subunit beta-3 isoform X1 [K07825]
* Gng2 (119800221): guanine nucleotide-binding protein G(I)/G(S)/G(O) subunit gamma-2 [K07826]
* Rapgef3 (119823360): Rap guanine nucleotide exchange factor 3 [K08014]
* Iapp (119806221): islet amyloid polypeptide [K08039]
* Adcy1 (119800365): adenylate cyclase type 1 [K08041; EC 4.6.1.1]
* Adcy2 (119809754): adenylate cyclase type 2 [K08042; EC 4.6.1.1]
* Adcy3 (119807554): adenylate cyclase type 3 isoform X1 [K08043; EC 4.6.1.1]
* Adcy4 (119800380): adenylate cyclase type 4 [K08044; EC 4.6.1.1]
* Adcy5 (119824190): adenylate cyclase type 5 [K08045; EC 4.6.1.1]
* Adcy6 (119822579): adenylate cyclase type 6 isoform X1 [K08046; EC 4.6.1.1]
* Adcy7 (119801694): adenylate cyclase type 7 isoform X1 [K08047; EC 4.6.1.1]
* Adcy8 (119823121): adenylate cyclase type 8 isoform X1 [K08048; EC 4.6.1.1]
* Adcy9 (119811771): adenylate cyclase type 9 isoform X1 [K08049; EC 4.6.1.1]
* Slc16a10 (119820443): monocarboxylate transporter 10 [K08187]
* Slc16a2 (119805257): MFS transporter, MCT family, solute carrier family 16 (monocarboxylic acid transporters), member 2 [K08231]
* Thrb (119827288): thyroid hormone receptor beta [K08362]
* Ramp2 (119812874): receptor activity modifying protein 2 [K08448]
* Ramp3 (119810754): receptor activity modifying protein 3 [K08449]
* Lhb (119802941): lutropin subunit beta [K08521]
* Cga (119826871): glycoprotein hormones alpha chain isoform X1 [K08522]
* Esr1 (119820547): LOW QUALITY PROTEIN: estrogen receptor [K08550]
* Esr2 (119819988): estrogen receptor beta [K08551]
* Appl1 (119827895): LOW QUALITY PROTEIN: DCC-interacting protein 13-alpha [K08733]
* Slco1c1 (119807999): solute carrier organic anion transporter family, member 1C [K08747]
* Agt (119801880): angiotensinogen isoform X1 [K09821]
* 119812127: signal transducer and activator of transcription 5A [K11223]
* 119811038: signal transducer and activator of transcription 5B [K11224]
* Gucy2c (119806946): heat-stable enterotoxin receptor [K12320; EC 4.6.1.2]
* Npr1 (119801342): atrial natriuretic peptide receptor 1 isoform X1 [K12323; EC 4.6.1.2]
* Npr2 (119826330): atrial natriuretic peptide receptor 2 isoform X1 [K12324; EC 4.6.1.2]
* Npr3 (119809987): atrial natriuretic peptide clearance receptor [K12325]
* 119801378: calcitonin isoform X1 [K12332]
* Nppa (119817163): natriuretic peptides A [K12334]
* Nppb (119817164): natriuretic peptides B [K12335]
* Nppc (119822026): natriuretic peptide C [K12336]
* Nos1 (119824418): LOW QUALITY PROTEIN: nitric oxide synthase, brain [K13240; EC 1.14.13.39]
* Bmpr1b (119800949): bone morphogenetic protein receptor type-1B isoform X1 [K13578; EC 2.7.11.30]
* Gast (119811153): gastrin [K13768]
* Igf2 (119802040): insulin-like growth factor II [K13769]
* Slc40a1 (119803832): solute carrier family 40 (iron-regulated transporter), member 1 [K14685]
* Heph (119804639): hephaestin [K14735; EC 1.16.3.1]
* Hephl1 (119810047): hephaestin [K14735; EC 1.16.3.1]
* Pdyn (119813983): proenkephalin-B [K15840]
* Irs1 (119820738): insulin receptor substrate 1 [K16172]
* Smad5 (119816689): mothers against decapentaplegic homolog 5 isoform X1 [K16790]
* Smad9 (119826519): mothers against decapentaplegic homolog 9 [K16791]
* 119824895: insulin receptor substrate 1-like [K17445]
* Irs4 (119805566): LOW QUALITY PROTEIN: insulin receptor substrate 4 [K17446]
* Dio2 (119819662): type II thyroxine 5'-deiodinase [K17904; EC 1.21.99.4]
* Prkg2 (119817224): cGMP-dependent protein kinase 2 isoform X1 [K19477; EC 2.7.11.12]
* Hamp (119820825): hepcidin [K23106]
* Ucn (119806307): urocortin [K23142]
* Guca2b (119818004): guanylate cyclase activator 2 [K25556]
* Guca2a (119818064): guanylate cyclase activator 2 [K25556]
